Virion - Herpesvirus - Harmonia axyridis (harlequin ladybird)
KEGG pathway haxr03266
Organism: Harmonia axyridis (harlequin ladybird) (Eukaryotes > Animals > Insects > Coleoptera)
Derived from the reference map by orthology, which does not show that the pathway is active here.
Only part of this genome's gene assignments is listed here.
Class: Genetic Information Processing > Information processing in viruses

## Genes
  Ide (123673929): insulysin [K01408; EC 3.4.24.56]
